MapMan bin: 6 > 2 > 3 > 1
Species: Solanum tuberosum
Database: MapMan bin assignment (Mercator4 v7, UniTato)
Identifier: 6.2.3.1
Parent bin: 6 > 2 > 3

Genes assigned to this bin (3):
- Soltu.DM.01G029760
- Soltu.DM.03G015660
- Soltu.DM.08G023180
